TRNA-queuosine biosynthesis in Bellilinea caldifistulae

Class: tRNA modification. Proteins placed by automatic annotation (unreviewed entries).

Member: tRNA-guanosine(34) preQ1 transglycosylase (EC 2.4.2.29). Genes: tgt (AC812_12955, A0A0P6XYU6)
  7-aminomethyl-7-carbaguanine + guanosine(34) in tRNA = 7-aminomethyl-7-carbaguanosine(34) in tRNA + guanine [RHEA:24104]
Member: S-adenosylmethionine:tRNA ribosyltransferase-isomerase (EC 2.4.99.17). Genes: queA (AC812_13180, A0A0P6XPX8)
  7-aminomethyl-7-carbaguanosine(34) in tRNA + S-adenosyl-L-methionine = epoxyqueuosine(34) in tRNA + adenine + L-methionine + 2 H(+) [RHEA:32155]
Member: epoxyqueuosine reductase (EC 1.17.99.6). Genes: queG (AC812_10060, A0A0P6XHC2)
  epoxyqueuosine(34) in tRNA + AH2 = queuosine(34) in tRNA + A + H2O [RHEA:32159]
